# Phosphonate and phosphinate metabolism - Kroppenstedtia eburnea
KEGG pathway keb00440
Organism: Kroppenstedtia eburnea (Prokaryotes > Bacteria > Bacilli > Kroppenstedtia)
Projected from a reference pathway through KEGG orthologs, so not all of it need apply to this organism.
Class: Metabolism > Metabolism of other amino acids

Natural products containing carbon-phosphorous bonds, so-called C-P compounds, are derivatives of phosphonate and phosphinate with substitution of alkyl group for hydrogen of phosphorus-hydrogen bonds. C-P compounds have been found in many organisms, but only protists and bacteria, mostly Actinobacteria, have biosynthetic capacity. A common reaction in the biosynthetic pathway is C-P bond forming reaction from phosphoenolpyruvate (PEP) to phosphonopyruvate (PnPy) catalyzed by PEP phosphomutase. 2-Aminoethylphosphonate (AEP) is the most abundant C-P compound in the natural world. AEP derivatives include phosphonoprotein, phosphonoglycan, and phosphonolipid. Other known C-P compounds are bioactive substances used in medicine (antibiotics) and agriculture (herbicide) such as fosfomycin, FR-33289, rhizocticin, and bialaphos.

Reactions
* Phosphoenolpyruvate <=> 3-Phosphonopyruvate (R00661, EC 5.4.2.9). Catalysed by phosphoenolpyruvate phosphomutase: aepX (GXN75_05285).
* 2-Aminoethylphosphonate => Phosphonoacetaldehyde. 2-Aminoethylphosphonate + Pyruvate <=> Phosphonoacetaldehyde + L-Alanine (R04152, EC 2.6.1.37). Catalysed by 2-aminoethylphosphonate-pyruvate transaminase: GXN75_05275.
